Organism: Saccharopolyspora phatthalungensis. Proteins placed by automatic annotation (unreviewed entries).

Sub-pathway: (S)-dihydroorotate from bicarbonate
Step 1 of 3: carbamoyl-phosphate synthase (glutamine-hydrolyzing) (EC 6.3.5.5); glutaminase (EC 3.5.1.2). Genes: carA (BJ970_000294, A0A840PYC6)
  hydrogencarbonate + L-glutamine + 2 ATP + H2O = carbamoyl phosphate + L-glutamate + 2 ADP + phosphate + 2 H(+) [RHEA:18633]
  L-glutamine + H2O = L-glutamate + NH4(+) [RHEA:15889]
Step 1 of 3: carbamoyl-phosphate synthase (glutamine-hydrolyzing) (EC 6.3.5.5); carbamoyl-phosphate synthase (ammonia) (EC 6.3.4.16). Genes: carB (BJ970_000293, A0A840Q1Z9)
  hydrogencarbonate + L-glutamine + 2 ATP + H2O = carbamoyl phosphate + L-glutamate + 2 ADP + phosphate + 2 H(+) [RHEA:18633]
  hydrogencarbonate + NH4(+) + 2 ATP = carbamoyl phosphate + 2 ADP + phosphate + 2 H(+) [RHEA:18029]
Step 2 of 3: aspartate carbamoyltransferase (EC 2.1.3.2). Genes: pyrB (BJ970_000297, A0A840Q7I6)
  carbamoyl phosphate + L-aspartate = N-carbamoyl-L-aspartate + phosphate + H(+) [RHEA:20013]
Step 3 of 3: dihydroorotase (EC 3.5.2.3). Genes: pyrC (BJ970_000296, A0A840PR29)
  (S)-dihydroorotate + H2O = N-carbamoyl-L-aspartate + H(+) [RHEA:24296]

Sub-pathway: UMP from orotate
Step 1 of 2: orotate phosphoribosyltransferase (EC 2.4.2.10). Genes: pyrE (BJ970_002010, A0A840Q1T3)
  orotidine 5'-phosphate + diphosphate = orotate + 5-phospho-alpha-D-ribose 1-diphosphate [RHEA:10380]
Step 2 of 2: orotidine-5'-phosphate decarboxylase (EC 4.1.1.23). Genes: pyrF (BJ970_000292, A0A840Q1U8)
  orotidine 5'-phosphate + H(+) = UMP + CO2 [RHEA:11596]

Not placed at a step:
Other members. Genes: BJ970_000243 (A0A840Q1U5)

Pathway: UMP biosynthesis via de novo pathway (pyrimidine metabolism) in Saccharopolyspora phatthalungensis.
